One subsystem of 10090 (GEMsforTrophicLevels), a genome-scale metabolic model of Mus musculus: 561 reactions and 84 genes (part 4 of 4).

417. efflux of 31-O-desmethyl tacrolimus into intestinal lumen by ABC transporter
   ATP [cytosol] + H2O [cytosol] + 31-DMT or M-II, 31-O-desmethyl tacrolimus [cytosol] → ADP [cytosol] + H+ [cytosol] + Pi [cytosol] + 31-DMT or M-II, 31-O-desmethyl tacrolimus [extracellular]
   Evidence: PMID 12190331

418. exit of 31-O-desmethyl tacrolimus into portal blood
   31-DMT or M-II, 31-O-desmethyl tacrolimus [cytosol] ⇌ 31-DMT or M-II, 31-O-desmethyl tacrolimus [extracellular]
   Evidence: PMID 12676880, 8732283

419. conversion of 3-hydroxy-lovastatin lactone to acid form, EC 3.1.1.2
   H2O + 3''-hydroxy-lovastatin lactone form → H+ + 3''-hydroxy-lovastatin acid form  (cytosol)
   Genes: Pon3
   Evidence: PMID 1929403

420. release of 3-hydroxy-lovastatin acid form into bile
   ATP [cytosol] + H2O [cytosol] + 3''-hydroxy-lovastatin acid form [cytosol] → ADP [cytosol] + H+ [cytosol] + Pi [cytosol] + 3''-hydroxy-lovastatin acid form [extracellular]
   Evidence: PMID 1929403

421. oxidation of acetaminophen to 3-OH-acetaminophen in hepatocytes, EC 1.14.13.-
   H+ + NADPH + O2 + acetaminophen/paracetamol → H2O + NADP+ + 3-hydroxy-acetaminophen  (endoplasmic reticulum)
   Genes: Cyp2a5 or Cyp2e1 or Cyp2a12 or Cyp2a4 or Cyp2a22
   Evidence: PMID 11095574

422. excretion of 4-beta-OH-gliclazide into bile
   ATP [cytosol] + H2O [cytosol] + 4-beta-OH-gliclazide [cytosol] → ADP [cytosol] + H+ [cytosol] + Pi [cytosol] + 4-beta-OH-gliclazide [extracellular]
   Evidence: PMID 1794262

423. excretion of 4-beta-OH-gliclazide into hepatic vein
   4-beta-OH-gliclazide [cytosol] ⇌ 4-beta-OH-gliclazide [extracellular]
   Evidence: PMID 8825191

424. oxidation of gliclazide to 4-beta-OH-gliclazide in hepatocytes
   H+ + NADPH + O2 + Gliclazide → H2O + NADP+ + 4-beta-OH-gliclazide  (endoplasmic reticulum)
   Evidence: PMID 18204476, 1794262, 17517049, 8825191, 3984386

425. 4BHGLZitr
   4-beta-OH-gliclazide [endoplasmic reticulum] ⇌ 4-beta-OH-gliclazide [cytosol]

426. efflux of 4-OH-midazolam-glucuronide into hepatic vein
   4-OH-midazolam-glucuronide [cytosol] ⇌ 4-OH-midazolam-glucuronide [extracellular]
   Evidence: PMID 18256203, 7199324

427. glucuronidation of 4-OH-midazolam in enterocytes
   UDP-glucuronate + 4-OH-midazolam → H+ + UDP + 4-OH-midazolam-glucuronide  (endoplasmic reticulum)
   Genes: Ugt1a5 or Ugt1a2
   Evidence: PMID 8689807, 3196361, 8185679, 18256203, 17998299

428. 4HMDGLUCitr
   4-OH-midazolam-glucuronide [endoplasmic reticulum] ⇌ 4-OH-midazolam-glucuronide [cytosol]

429. oxidation of midazolam to 4-OH-midazolam in hepatocytes, EC 1.14.13.-, 1.14.14.1
   H+ + NADPH + O2 + Midazolam → H2O + NADP+ + 4-OH-midazolam  (endoplasmic reticulum)
   Genes: Cyp3a25 or Cyp3a13 or Cyp3a16 or Cyp3a44 or Cyp3a11 or Cyp3a59 or Cyp3a57 or Cyp3a41a or Cyp3a41b
   Evidence: PMID 8689807, 3196361, 8185679, 18256203, 17635335

430. 4OHMDZitr
   4-OH-midazolam [endoplasmic reticulum] ⇌ 4-OH-midazolam [cytosol]

431. efflux of 4-OH-midazolam into hepatic vein
   4-OH-midazolam [cytosol] ⇌ 4-OH-midazolam [extracellular]
   Evidence: PMID 18256203, 7199324

432. excretion of 6-alpha-OH-gliclazide into bile
   ATP [cytosol] + H2O [cytosol] + 6-alpha-OH-gliclazide [cytosol] → ADP [cytosol] + H+ [cytosol] + Pi [cytosol] + 6-alpha-OH-gliclazide [extracellular]
   Evidence: PMID 1794262

433. excretion of 6-alpha-OH-gliclazide into hepatic vein
   6-alpha-OH-gliclazide [cytosol] ⇌ 6-alpha-OH-gliclazide [extracellular]
   Evidence: PMID 8825191

434. oxidation of gliclazide to 6-alpha-OH-gliclazide in hepatocytes
   H+ + NADPH + O2 + Gliclazide → H2O + NADP+ + 6-alpha-OH-gliclazide  (endoplasmic reticulum)
   Evidence: PMID 18204476, 1794262, 17517049, 8825191, 3984386

435. 6AHGLZitr
   6-alpha-OH-gliclazide [endoplasmic reticulum] ⇌ 6-alpha-OH-gliclazide [cytosol]

436. excretion of 6-beta-OH-gliclazide into bile
   ATP [cytosol] + H2O [cytosol] + 6-beta-OH-gliclazide [cytosol] → ADP [cytosol] + H+ [cytosol] + Pi [cytosol] + 6-beta-OH-gliclazide [extracellular]
   Evidence: PMID 1794262

437. excretion of 6-beta-OH-gliclazide into hepatic vein
   6-beta-OH-gliclazide [cytosol] ⇌ 6-beta-OH-gliclazide [extracellular]
   Evidence: PMID 8825191

438. excretion of 6-beta-OH-gliclazide-glucuronide into bile
   ATP [cytosol] + H2O [cytosol] + 6-beta-OH-gliclazide-glucuronide [cytosol] → ADP [cytosol] + H+ [cytosol] + Pi [cytosol] + 6-beta-OH-gliclazide-glucuronide [extracellular]
   Evidence: PMID 1794262

439. excretion of 6-beta-OH-gliclazide-glucuronide into hepatic vein
   6-beta-OH-gliclazide-glucuronide [cytosol] ⇌ 6-beta-OH-gliclazide-glucuronide [extracellular]
   Evidence: PMID 8825191

440. glucuronidation of 6-beta-OH-gliclazide-glucuronide in hepatocytes
   UDP-glucuronate + 6-beta-OH-gliclazide → H+ + UDP + 6-beta-OH-gliclazide-glucuronide  (endoplasmic reticulum)
   Evidence: PMID 3984386

441. 6BHGLZGLCitr
   6-beta-OH-gliclazide-glucuronide [endoplasmic reticulum] ⇌ 6-beta-OH-gliclazide-glucuronide [cytosol]

442. oxidation of gliclazide to 6-beta-OH-gliclazide in hepatocytes, EC 1.14.13.-, 1.14.14.1
   H+ + NADPH + O2 + Gliclazide → H2O + NADP+ + 6-beta-OH-gliclazide  (endoplasmic reticulum)
   Genes: Cyp2d26 or Cyp2d22 or Cyp2d40 or Cyp2d11 or Cyp2d9 or Cyp2d34 or Cyp2d10 or Cyp2d12 or ENSMUSG00000118516
   Evidence: PMID 18204476, 1794262, 17517049, 8825191, 3984386

443. 6BHGLZitr
   6-beta-OH-gliclazide [endoplasmic reticulum] ⇌ 6-beta-OH-gliclazide [cytosol]

444. excretion of 7-alpha-OH-gliclazide into bile
   ATP [cytosol] + H2O [cytosol] + 7-alpha-OH-gliclazide [cytosol] → ADP [cytosol] + H+ [cytosol] + Pi [cytosol] + 7-alpha-OH-gliclazide [extracellular]
   Evidence: PMID 1794262

445. excretion of 7-alpha-OH-gliclazide into hepatic vein
   7-alpha-OH-gliclazide [cytosol] ⇌ 7-alpha-OH-gliclazide [extracellular]
   Evidence: PMID 8825191

446. oxidation of gliclazide to 7-alpha-OH-gliclazide in hepatocytes
   H+ + NADPH + O2 + Gliclazide → H2O + NADP+ + 7-alpha-OH-gliclazide  (endoplasmic reticulum)
   Evidence: PMID 18204476, 1794262, 17517049, 8825191, 3984386

447. 7AHGLZitr
   7-alpha-OH-gliclazide [endoplasmic reticulum] ⇌ 7-alpha-OH-gliclazide [cytosol]

448. efflux of acetaminophen by P-gp from the enterocytes into lumen, EC 3.6.3.44
   ATP [cytosol] + H2O [cytosol] + acetaminophen/paracetamol [cytosol] → ADP [cytosol] + H+ [cytosol] + Pi [cytosol] + acetaminophen/paracetamol [extracellular]
   Genes: Abcb1b or Abcb1a
   Evidence: PMID 16930294, 20955690

449. uptake of acetaminophen by enterocytes
   acetaminophen/paracetamol [extracellular] ⇌ acetaminophen/paracetamol [cytosol]
   Evidence: PMID 8165189, 34689

450. ACMPitr
   acetaminophen/paracetamol [cytosol] ⇌ acetaminophen/paracetamol [endoplasmic reticulum]

451. glucuronidation of acetaminophen in hepatocytes, EC 2.4.1.17
   UDP-glucuronate + acetaminophen/paracetamol → H+ + UDP + Acetaminophen glucuronide  (endoplasmic reticulum)
   Genes: Ugt1a6a or Ugt1a8 or Ugt1a1 or Ugt1a7c or Ugt1a6b or Ugt1a10 or Ugt1a9
   Evidence: PMID 11714888, 11215692

452. ACMPGLUitr
   Acetaminophen glucuronide [endoplasmic reticulum] ⇌ Acetaminophen glucuronide [cytosol]

453. efflux of acetaminophen-glucuronide-conjugate from enterocytes into portal blood
   ATP [cytosol] + H2O [cytosol] + Acetaminophen glucuronide [cytosol] → ADP [cytosol] + H+ [cytosol] + Pi [cytosol] + Acetaminophen glucuronide [extracellular]
   Genes: Abcc3

454. uptake of acetaminophen-glucuronide-conjugate by the hepatocytes
   ATP [cytosol] + H2O [cytosol] + Acetaminophen glucuronide [extracellular] → ADP [cytosol] + H+ [cytosol] + Pi [cytosol] + Acetaminophen glucuronide [cytosol]
   Genes: Abcc3

455. NAPQIhr
   H+ + NADPH + O2 + acetaminophen/paracetamol → 2 H2O + NADP+ + NAPQI  (endoplasmic reticulum)

456. TMACMPhr
   5 H+ + 6 NADPH + O2 + SAM + NAPQI + PAPS → 5 H2O + 6 NADP+ + SAH + thiomethyl-conjugate-acetaminophen + PAP  (endoplasmic reticulum)

457. glucuronidation of thiomethyl-acetaminophen conjugate in hepatocytes
   UDP-glucuronate + thiomethyl-conjugate-acetaminophen → H+ + UDP + glucuronide-thiomethyl-acetaminophen conjugate  (endoplasmic reticulum)
   Evidence: PMID 1026559

458. formation of thiomethyl-sulphoxide-conjugate of acetaminophen in hepatocytes
   H+ + NADPH + O2 + thiomethyl-conjugate-acetaminophen → H2O + NADP+ + thiomethyl-sulphoxide-conjugate-acetaminophen  (endoplasmic reticulum)
   Evidence: PMID 11215692

459. glucuronidation of thiomethyl-sulphoxide-conjugate of acetaminophen in hepatocytes
   UDP-glucuronate + thiomethyl-sulphoxide-conjugate-acetaminophen → H+ + UDP + thiomethyl-sulphoxide-acetaminophen-glucuronide  (endoplasmic reticulum)
   Evidence: PMID 1026559

460. THSACMPitr
   thiomethyl-sulphoxide-conjugate-acetaminophen [endoplasmic reticulum] ⇌ thiomethyl-sulphoxide-conjugate-acetaminophen [cytosol]

461. TMACMPitr
   thiomethyl-conjugate-acetaminophen [endoplasmic reticulum] ⇌ thiomethyl-conjugate-acetaminophen [cytosol]

462. uptake of acetaminophen by the hepatocytes
   ATP [cytosol] + H2O [cytosol] + acetaminophen/paracetamol [extracellular] → ADP [cytosol] + H+ [cytosol] + Pi [cytosol] + acetaminophen/paracetamol [cytosol]
   Genes: Abcc3

463. uptake of acetaminophen-glutathione-conjugate into the enterocytes
   acetaminophen-glutathione-conjugate [extracellular] ⇌ acetaminophen-glutathione-conjugate [cytosol]
   Evidence: PMID 533560

464. efflux of acetaminophen-glutathione-conjugate from enterocytes into portal blood
   ATP [cytosol] + H2O [cytosol] + acetaminophen-glutathione-conjugate [cytosol] → ADP [cytosol] + H+ [cytosol] + Pi [cytosol] + acetaminophen-glutathione-conjugate [extracellular]
   Genes: Abcc3

465. uptake of acetaminophen-glutathione-conjugate by the hepatocytes
   ATP [cytosol] + H2O [cytosol] + acetaminophen-glutathione-conjugate [extracellular] → ADP [cytosol] + H+ [cytosol] + Pi [cytosol] + acetaminophen-glutathione-conjugate [cytosol]
   Genes: Abcc3

466. ACMPGLUTitr
   acetaminophen-glutathione-conjugate [cytosol] ⇌ acetaminophen-glutathione-conjugate [endoplasmic reticulum]

467. ACMPGLUTTRsc
   acetaminophen-glutathione-conjugate → glutamate + cysteine-conjugate-acetaminophen + glycine  (endoplasmic reticulum)

468. CYSACMPitr
   cysteine-conjugate-acetaminophen [endoplasmic reticulum] ⇌ cysteine-conjugate-acetaminophen [cytosol]

469. acetylation of cysteine-conjugate-acetaminophen in hepatocytes
   acetyl-CoA + cysteine-conjugate-acetaminophen → CoA + H+ + acetaminophen-mercapturate-conjugate/N-acetyl-cysteine-acetaminophen  (cytosol)
   Evidence: PMID 11215692

470. efflux of acetaminophen-mercapturate-conjugate from enterocytes into portal blood
   ATP [cytosol] + H2O [cytosol] + acetaminophen-mercapturate-conjugate/N-acetyl-cysteine-acetaminophen [cytosol] → ADP [cytosol] + H+ [cytosol] + Pi [cytosol] + acetaminophen-mercapturate-conjugate/N-acetyl-cysteine-acetaminophen [extracellular]
   Genes: Abcc3

471. uptake of acetaminophen-mercapturate-conjugate by the hepatocytes
   ATP [cytosol] + H2O [cytosol] + acetaminophen-mercapturate-conjugate/N-acetyl-cysteine-acetaminophen [extracellular] → ADP [cytosol] + H+ [cytosol] + Pi [cytosol] + acetaminophen-mercapturate-conjugate/N-acetyl-cysteine-acetaminophen [cytosol]
   Genes: Abcc3

472. efflux of cysteine-conjugate-acetaminophen into hepatic vein
   ATP [cytosol] + H2O [cytosol] + cysteine-conjugate-acetaminophen [cytosol] → ADP [cytosol] + H+ [cytosol] + Pi [cytosol] + cysteine-conjugate-acetaminophen [extracellular]
   Evidence: PMID 1026559, 11215692

473. GLYitr
   glycine [endoplasmic reticulum] ⇌ glycine [cytosol]

474. alternative pathway for formation of AM19 from AM1 in hepatocytes, EC 1.14.13.-, 1.14.14.1
   H+ + NADPH + O2 + AM1 (cyclosporine) → H2O + NADP+ + AM19 (cyclosporine)  (endoplasmic reticulum)
   Genes: Cyp3a25 or Cyp3a13 or Cyp3a16 or Cyp3a44 or Cyp3a11 or Cyp3a59 or Cyp3a57 or Cyp3a41a or Cyp3a41b
   Evidence: PMID 8595701

475. AM19CSitr
   AM19 (cyclosporine) [endoplasmic reticulum] ⇌ AM19 (cyclosporine) [cytosol]

476. efflux of AM19-cyclosporine into bile
   ATP [cytosol] + H2O [cytosol] + AM19 (cyclosporine) [cytosol] → ADP [cytosol] + H+ [cytosol] + Pi [cytosol] + AM19 (cyclosporine) [extracellular]
   Evidence: PMID 8361996, 8595701, 3276417, 1788988

477. efflux of AM19-cyclosporine into hepatic vein
   AM19 (cyclosporine) [cytosol] ⇌ AM19 (cyclosporine) [extracellular]
   Evidence: PMID 8361996, 8595701, 3276417, 1788988

478. oxidation of AM9 to AM19 (cyclosporine) in hepatocytes
   H+ + NADPH + O2 + AM9 (cyclosporine) → H2O + NADP+ + AM19 (cyclosporine)  (endoplasmic reticulum)
   Evidence: PMID 8361996, 2568911, 10503812

479. demethylation of AM1A to AM1A4N in hepatocytes
   H+ + SAH + AM1A (cyclosporine) → SAM + AM1A4N (cyclosporine)  (cytosol)
   Evidence: PMID 8361996, 2568911, 10503812

480. efflux of AM1A4N-cyclosporine into bile
   ATP [cytosol] + H2O [cytosol] + AM1A4N (cyclosporine) [cytosol] → ADP [cytosol] + H+ [cytosol] + Pi [cytosol] + AM1A4N (cyclosporine) [extracellular]
   Evidence: PMID 1788988, 8361996, 8595701, 3276417

481. oxidation of AM1c to AM1Ac in hepatocytes (alternative mechanism)
   O2 + AM1c (cyclosporine) → H+ + H2O + AM1Ac (cyclosporine)  (endoplasmic reticulum)
   Evidence: PMID 8595701, 8361996

482. formation of AM1A-cyclosporine in hepatocytes
   NADPH + O2 + AM1AL (cyclosporine) → H2O + NADP+ + AM1A (cyclosporine)  (endoplasmic reticulum)
   Evidence: PMID 8361996, 2568911, 10503812

483. AM1ACSitr
   AM1A (cyclosporine) [endoplasmic reticulum] ⇌ AM1A (cyclosporine) [cytosol]

484. efflux of AM1A-cyclosporine into bile
   ATP [cytosol] + H2O [cytosol] + AM1A (cyclosporine) [cytosol] → ADP [cytosol] + H+ [cytosol] + Pi [cytosol] + AM1A (cyclosporine) [extracellular]
   Evidence: PMID 8361996, 8595701, 3276417, 1788988

485. efflux of AM1A (cyclosporine) into portal blood
   AM1A (cyclosporine) [cytosol] ⇌ AM1A (cyclosporine) [extracellular]
   Evidence: PMID 8849485, 1389941, 8361996, 8595701

486. formation of AM1AL-cyclosporine in hepatocytes
   NADP+ + AM1 (cyclosporine) → H+ + NADPH + AM1AL (cyclosporine)  (cytosol)
   Evidence: PMID 8361996, 2568911, 10503812

487. efflux of AM1AL-cyclosporine into bile
   ATP [cytosol] + H2O [cytosol] + AM1AL (cyclosporine) [cytosol] → ADP [cytosol] + H+ [cytosol] + Pi [cytosol] + AM1AL (cyclosporine) [extracellular]
   Evidence: PMID 1788988, 8361996, 8595701, 3276417

488. efflux of AM1AL (cyclosporine) into portal blood
   AM1AL (cyclosporine) [cytosol] ⇌ AM1AL (cyclosporine) [extracellular]
   Evidence: PMID 8849485, 1389941, 8361996, 8595701

489. AM1ALCSitr
   AM1AL (cyclosporine) [cytosol] ⇌ AM1AL (cyclosporine) [endoplasmic reticulum]

490. demethylation of AM1c9 to AM1c4N9 in hepatocytes (alternative mechanism)
   H+ + SAH + AM1c9 (cyclosporine) → SAM + AM1c4N9 (cyclosporine)  (cytosol)
   Evidence: PMID 8595701, 8361996

491. efflux of AM1c4N9-cyclosporine into bile
   ATP [cytosol] + H2O [cytosol] + AM1c4N9 (cyclosporine) [cytosol] → ADP [cytosol] + H+ [cytosol] + Pi [cytosol] + AM1c4N9 (cyclosporine) [extracellular]
   Evidence: PMID 1788988, 8361996, 8595701, 3276417

492. oxidation of AM1c to AM1c9 in hepatocytes (alternative mechanism)
   H+ + NADPH + O2 + AM1c (cyclosporine) → H2O + NADP+ + AM1c9 (cyclosporine)  (endoplasmic reticulum)
   Evidence: PMID 8595701, 8361996

493. AM1C9CSitr
   AM1c9 (cyclosporine) [endoplasmic reticulum] ⇌ AM1c9 (cyclosporine) [cytosol]

494. efflux of AM1c9-cyclosporine into bile
   ATP [cytosol] + H2O [cytosol] + AM1c9 (cyclosporine) [cytosol] → ADP [cytosol] + H+ [cytosol] + Pi [cytosol] + AM1c9 (cyclosporine) [extracellular]
   Evidence: PMID 8361996, 8595701, 3276417, 1788988

495. efflux of AM1c9-cyclosporine into hepatic vein
   AM1c9 (cyclosporine) [cytosol] ⇌ AM1c9 (cyclosporine) [extracellular]
   Evidence: PMID 8361996, 8595701, 3276417, 1788988

496. oxidation of cyclosporine to AM1c in hepatocytes
   H+ + NADPH + O2 + cyclosporine → H2O + NADP+ + AM1c (cyclosporine)  (endoplasmic reticulum)
   Evidence: PMID 8361996, 2568911, 10503812

497. glucuronidation of AM1c in hepatocytes
   UDP-glucuronate + AM1c (cyclosporine) → H+ + UDP + AM1c-glucuronide (cyclosporine)  (endoplasmic reticulum)
   Evidence: PMID 8361996

498. AM1CCSitr
   AM1c (cyclosporine) [endoplasmic reticulum] ⇌ AM1c (cyclosporine) [cytosol]

499. efflux of AM1c-cyclosporine into bile
   ATP [cytosol] + H2O [cytosol] + AM1c (cyclosporine) [cytosol] → ADP [cytosol] + H+ [cytosol] + Pi [cytosol] + AM1c (cyclosporine) [extracellular]
   Evidence: PMID 8361996, 8595701, 3276417, 1788988

500. efflux of AM1c-cyclosporine into hepatic vein
   AM1c (cyclosporine) [cytosol] ⇌ AM1c (cyclosporine) [extracellular]
   Evidence: PMID 8361996, 8595701, 3276417, 1788988

501. oxidation of cyclosporine to AM1 in hepatocytes, EC 1.14.13.-, 1.14.14.1
   H+ + NADPH + O2 + cyclosporine → H2O + NADP+ + AM1 (cyclosporine)  (endoplasmic reticulum)
   Genes: Cyp3a25 or Cyp3a13 or Cyp3a16 or Cyp3a44 or Cyp3a11 or Cyp3a59 or Cyp3a57 or Cyp3a41a or Cyp3a41b
   Evidence: PMID 8361996, 2568911, 10503812

502. AM1CSAitr
   AM1 (cyclosporine) [endoplasmic reticulum] ⇌ AM1 (cyclosporine) [cytosol]

503. efflux of AM1 (cyclosporine) into portal blood
   AM1 (cyclosporine) [cytosol] ⇌ AM1 (cyclosporine) [extracellular]
   Evidence: PMID 8849485, 1389941, 8361996, 8595701

504. efflux of AM1-cyclosporine into bile
   ATP [cytosol] + H2O [cytosol] + AM1 (cyclosporine) [cytosol] → ADP [cytosol] + H+ [cytosol] + Pi [cytosol] + AM1 (cyclosporine) [extracellular]
   Evidence: PMID 8361996, 8595701, 3276417, 1788988

505. demethylation of AM9 to AM4N9 in hepatocytes
   H+ + SAH + AM9 (cyclosporine) → SAM + AM4N9 (cyclosporine)  (cytosol)
   Evidence: PMID 8361996, 2568911, 10503812

506. efflux of AM4N9-cyclosporine into hepatic vein
   AM4N9 (cyclosporine) [cytosol] ⇌ AM4N9 (cyclosporine) [extracellular]
   Evidence: PMID 8361996, 8595701, 3276417, 1788988

507. efflux of AM4N9-cyclosporine into bile
   ATP [cytosol] + H2O [cytosol] + AM4N9 (cyclosporine) [cytosol] → ADP [cytosol] + H+ [cytosol] + Pi [cytosol] + AM4N9 (cyclosporine) [extracellular]
   Evidence: PMID 8361996, 8595701, 3276417, 1788988

508. AM4N9CSitr
   AM4N9 (cyclosporine) [endoplasmic reticulum] ⇌ AM4N9 (cyclosporine) [cytosol]

509. oxidation of AM4N to AM4N9 in hepatocytes
   H+ + NADPH + O2 + AM4N (cyclosporine) → H2O + NADP+ + AM4N9 (cyclosporine)  (endoplasmic reticulum)
   Evidence: PMID 8361996, 2568911, 10503812

510. demethylation of cyclosporine to AM4N in hepatocytes
   H+ + SAH + cyclosporine → SAM + AM4N (cyclosporine)  (cytosol)
   Evidence: PMID 8361996, 2568911, 10503812

511. efflux of AM4N-cyclosporine into bile
   ATP [cytosol] + H2O [cytosol] + AM4N (cyclosporine) [cytosol] → ADP [cytosol] + H+ [cytosol] + Pi [cytosol] + AM4N (cyclosporine) [extracellular]
   Evidence: PMID 8361996, 8595701, 3276417, 1788988

512. efflux of AM4N (cyclosporine) into portal blood
   AM4N (cyclosporine) [cytosol] ⇌ AM4N (cyclosporine) [extracellular]
   Evidence: PMID 8849485, 1389941, 8361996, 8595701

513. AM4NCSitr
   AM4N (cyclosporine) [cytosol] ⇌ AM4N (cyclosporine) [endoplasmic reticulum]

514. oxidation of cyclosporine to AM9 in hepatocytes, EC 1.14.13.-, 1.14.14.1
   H+ + NADPH + O2 + cyclosporine → H2O + NADP+ + AM9 (cyclosporine)  (endoplasmic reticulum)
   Genes: Cyp3a25 or Cyp3a13 or Cyp3a16 or Cyp3a44 or Cyp3a11 or Cyp3a59 or Cyp3a57 or Cyp3a41a or Cyp3a41b
   Evidence: PMID 8361996, 2568911, 10503812

515. AM9CSAitr
   AM9 (cyclosporine) [endoplasmic reticulum] ⇌ AM9 (cyclosporine) [cytosol]

516. efflux of AM9-cyclosporine into bile
   ATP [cytosol] + H2O [cytosol] + AM9 (cyclosporine) [cytosol] → ADP [cytosol] + H+ [cytosol] + Pi [cytosol] + AM9 (cyclosporine) [extracellular]
   Evidence: PMID 8361996, 8595701, 3276417, 1788988

517. efflux of AM9 (cyclosporine) into portal blood
   AM9 (cyclosporine) [cytosol] ⇌ AM9 (cyclosporine) [extracellular]
   Evidence: PMID 8849485, 1389941, 8361996, 8595701

518. excretion of carboxy-gliclazide into bile
   ATP [cytosol] + H2O [cytosol] + carboxy-gliclazide [cytosol] → ADP [cytosol] + H+ [cytosol] + Pi [cytosol] + carboxy-gliclazide [extracellular]
   Evidence: PMID 1794262

519. excretion of carboxy-gliclazide into hepatic vein
   carboxy-gliclazide [cytosol] ⇌ carboxy-gliclazide [extracellular]
   Evidence: PMID 8825191

520. oxidation of methyl-hydroxy-gliclazide to carboxy-gliclazide in hepatocytes
   O2 + Methyl-hydroxy-gliclazide → H+ + H2O + carboxy-gliclazide  (endoplasmic reticulum)
   Evidence: PMID 18204476, 1794262, 17517049, 8825191, 3984386

521. CRGLZitr
   carboxy-gliclazide [endoplasmic reticulum] ⇌ carboxy-gliclazide [cytosol]

522. demethylation of cerivastatin-M23 to M24 in hepatocytes, EC 1.14.14.1, 1.14.13.-
   2 H+ + NADPH + O2 + SAH + cerivastatin-M23 → H2O2 + NADP+ + SAM + cerivastatin-M24  (endoplasmic reticulum)
   Genes: Cyp3a25 or Cyp3a13 or Cyp3a16 or Cyp3a44 or Cyp3a11 or Cyp3a59 or Cyp3a57 or Cyp3a41a or Cyp3a41b
   Evidence: PMID 10976657, 12433802, 9172950, 20739906, 9804052, 11129127

523. beta-glucuronidase of cerivastatin-M23-glucuronide to M23 form, EC 3.2.1.31
   H2O + cerivastatin-M23-glucuronide → glucuronate + cerivastatin-M23  (endoplasmic reticulum)
   Genes: Gusb
   Evidence: PMID 9172950, 11950779, 15801541

524. glucuronidation of cerivastatin-M23, EC 2.4.1.17
   UDP-glucuronate + cerivastatin-M23 → H+ + UDP + cerivastatin-M23-glucuronide  (endoplasmic reticulum)
   Genes: Ugt1a5 or Ugt1a1 or Ugt1a2
   Evidence: PMID 9172950, 11950779, 15801541

525. spontaneous conversion of glucuronide to cerivastatin-M31 in hepatocytes
   SAM + cerivastatin-M23-glucuronide → glucuronate + H+ + SAH + cerivastatin-M31  (endoplasmic reticulum)
   Evidence: PMID 9172950, 11950779, 15801541

526. uptake of cyclosporine by the enterocytes
   cyclosporine [extracellular] ⇌ cyclosporine [cytosol]
   Evidence: PMID 1540489

527. efflux of cyclosporine by P-gp from the enterocytes into lumen, EC 3.6.3.44
   ATP [cytosol] + H2O [cytosol] + cyclosporine [cytosol] → ADP [cytosol] + H+ [cytosol] + Pi [cytosol] + cyclosporine [extracellular]
   Genes: Abcb1b or Abcb1a
   Evidence: PMID 20103563

528. CSAitr
   cyclosporine [cytosol] ⇌ cyclosporine [endoplasmic reticulum]

529. excretion of dehydro-gliclazide into bile
   ATP [cytosol] + H2O [cytosol] + dehydro-gliclazide [cytosol] → ADP [cytosol] + H+ [cytosol] + Pi [cytosol] + dehydro-gliclazide [extracellular]
   Evidence: PMID 1794262

530. excretion of dehydro-gliclazide into hepatic vein
   dehydro-gliclazide [cytosol] ⇌ dehydro-gliclazide [extracellular]
   Evidence: PMID 8825191

531. dehydrogenation of gliclazide to dehydro-gliclazide in hepatocytes
   NADP+ + Gliclazide → H+ + NADPH + dehydro-gliclazide  (cytosol)
   Evidence: PMID 8825191

532. formation of epoxy derivative of tacrolimus in hepatocytes
   3 H+ + O2 + 3 SAH + Tacrolimus → 3 SAM + 31-O-Desmethyl,19-Hydroxy,37, 39-Epoxy-tacrolimus  (endoplasmic reticulum)
   Evidence: PMID 12190331, 7536652, 17965516, 16501005

533. excretion of gliclazide into bile
   ATP [cytosol] + H2O [cytosol] + Gliclazide [cytosol] → ADP [cytosol] + H+ [cytosol] + Pi [cytosol] + Gliclazide [extracellular]
   Evidence: PMID 1794262

534. uptake of gliclazide into enterocytes
   Gliclazide [extracellular] ⇌ Gliclazide [cytosol]
   Evidence: PMID 18844675, 1794262

535. GLZitr
   Gliclazide [cytosol] ⇌ Gliclazide [endoplasmic reticulum]

536. oxidation of gliclazide to methyl-hydroxy-gliclazide in hepatocytes, EC 1.14.13.-, 1.14.14.1
   H+ + NADPH + O2 + Gliclazide → H2O + NADP+ + Methyl-hydroxy-gliclazide  (endoplasmic reticulum)
   Genes: Cyp2c55
   Evidence: PMID 18204476, 1794262, 17517049, 8825191, 3984386

537. MHGLZitr
   Methyl-hydroxy-gliclazide [endoplasmic reticulum] ⇌ Methyl-hydroxy-gliclazide [cytosol]

538. excretion of Methyl-hydroxy-gliclazide into bile
   ATP [cytosol] + H2O [cytosol] + Methyl-hydroxy-gliclazide [cytosol] → ADP [cytosol] + H+ [cytosol] + Pi [cytosol] + Methyl-hydroxy-gliclazide [extracellular]
   Evidence: PMID 1794262

539. excretion of Methyl-hydroxy-gliclazide into hepatic vein
   Methyl-hydroxy-gliclazide [cytosol] ⇌ Methyl-hydroxy-gliclazide [extracellular]
   Evidence: PMID 8825191

540. reconversion of open acid form to lactone form of lovastatin
   ATP + lovastatin-hydroxyacid form → AMP + PPi + lovastatin lactone form  (cytosol)
   Evidence: PMID 11560866, 7905377, 11950779

541. conversion of pro-durg lovastatin to active hydroxyacid form in hepatocytes, EC 3.1.1.2
   H2O + lovastatin lactone form → H+ + lovastatin-hydroxyacid form  (cytosol)
   Genes: Pon3
   Evidence: PMID 9929499, 15772423, 1929403

542. efflux of lovastatin acid by P-gp from the enterocytes into lumen, EC 3.6.3.44
   ATP [cytosol] + H2O [cytosol] + lovastatin-hydroxyacid form [cytosol] → ADP [cytosol] + H+ [cytosol] + Pi [cytosol] + lovastatin-hydroxyacid form [extracellular]
   Genes: Abcb1b or Abcb1a
   Evidence: PMID 20103563

543. LVSTACIDitr
   lovastatin-hydroxyacid form [cytosol] ⇌ lovastatin-hydroxyacid form [endoplasmic reticulum]

544. hydroxylation of lovastatin-hydroxyacid form to 6-beta-hydroxy-lovastatin-acid form, EC 1.14.13.-, 1.14.14.1
   H+ + NADPH + O2 + lovastatin-hydroxyacid form → H2O + NADP+ + 6'-beta-hydroxy-lovastatin-acid form  (endoplasmic reticulum)
   Genes: Cyp3a25 or Cyp3a13 or Cyp3a16 or Cyp3a44 or Cyp3a11 or Cyp3a59 or Cyp3a57 or Cyp3a41a or Cyp3a41b
   Evidence: PMID 15998357

545. hydroxylation of lovastatin-hydroxyacid form to 6-beta-hydroxy-lovastatin-acid form, EC 1.14.13.-, 1.14.14.1
   H+ + NADPH + O2 + lovastatin-hydroxyacid form → 2 H2O + NADP+ + 6'-exomethylene-lovastatin-acid form  (endoplasmic reticulum)
   Genes: Cyp3a25 or Cyp3a13 or Cyp3a16 or Cyp3a44 or Cyp3a11 or Cyp3a59 or Cyp3a57 or Cyp3a41a or Cyp3a41b
   Evidence: PMID 15998357

546. efflux of lovastatin lactone by P-gp from the enterocytes into lumen, EC 3.6.3.44
   ATP [cytosol] + H2O [cytosol] + lovastatin lactone form [cytosol] → ADP [cytosol] + H+ [cytosol] + Pi [cytosol] + lovastatin lactone form [extracellular]
   Genes: Abcb1b or Abcb1a
   Evidence: PMID 20103563

547. uptake of lovastatin by enterocytes
   lovastatin lactone form [extracellular] ⇌ lovastatin lactone form [cytosol]
   Evidence: PMID 16714062

548. LVSTitr
   lovastatin lactone form [cytosol] ⇌ lovastatin lactone form [endoplasmic reticulum]

549. oxidation of lovastatin to 3-hydroxy-lovastatin in hepatocytes, EC 1.14.13.-, 1.14.14.1
   H+ + NADPH + O2 + lovastatin lactone form → H2O + NADP+ + 3''-hydroxy-lovastatin lactone form  (endoplasmic reticulum)
   Genes: Cyp3a25 or Cyp3a13 or Cyp3a16 or Cyp3a44 or Cyp3a11 or Cyp3a59 or Cyp3a57 or Cyp3a41a or Cyp3a41b
   Evidence: PMID 1929403, 15998357, 11029845

550. 3HLVSTitr
   3''-hydroxy-lovastatin lactone form [endoplasmic reticulum] ⇌ 3''-hydroxy-lovastatin lactone form [cytosol]

551. oxidation of lovastatin to 6-beta-hydroxy-lovastatin in hepatocytes, EC 1.14.13.-, 1.14.14.1
   H+ + NADPH + O2 + lovastatin lactone form → H2O + NADP+ + 6'-beta-hydroxy-lovastatin lactone form  (endoplasmic reticulum)
   Genes: Cyp3a25 or Cyp3a13 or Cyp3a16 or Cyp3a44 or Cyp3a11 or Cyp3a59 or Cyp3a57 or Cyp3a41a or Cyp3a41b
   Evidence: PMID 1929403, 15998357, 11029845

552. oxidation of lovastatin to 6-exomethylene-lovastatin in hepatocytes, EC 1.14.13.-, 1.14.14.1
   H+ + NADPH + O2 + lovastatin lactone form → 2 H2O + NADP+ + 6'-exomethylene-lovastatin lactone form  (endoplasmic reticulum)
   Genes: Cyp3a25 or Cyp3a13 or Cyp3a16 or Cyp3a44 or Cyp3a11 or Cyp3a59 or Cyp3a57 or Cyp3a41a or Cyp3a41b
   Evidence: PMID 1929403, 15998357, 11029845

553. efflux of midazolam-glucuronide into hepatic vein
   Midazolam-glucuronide [cytosol] ⇌ Midazolam-glucuronide [extracellular]
   Evidence: PMID 18256203, 7199324

554. uptake of midazolam by enterocytes
   Midazolam [extracellular] ⇌ Midazolam [cytosol]
   Evidence: PMID 17498391

555. efflux of midazolam by P-gp from the enterocytes into lumen, EC 3.6.3.44
   ATP [cytosol] + H2O [cytosol] + Midazolam [cytosol] → ADP [cytosol] + H+ [cytosol] + Pi [cytosol] + Midazolam [extracellular]
   Genes: Abcb1b or Abcb1a
   Evidence: PMID 12751631

556. MDZitr
   Midazolam [cytosol] ⇌ Midazolam [endoplasmic reticulum]

557. MDZGLChr
   UDP-glucuronate + Midazolam → UDP + Midazolam-glucuronide  (endoplasmic reticulum)

558. MDZGLCitr
   Midazolam-glucuronide [endoplasmic reticulum] ⇌ Midazolam-glucuronide [cytosol]

559. uptake of tacrolimus by enterocytes
   Tacrolimus [extracellular] ⇌ Tacrolimus [cytosol]
   Evidence: PMID 12676880

560. efflux of tacrolimus into intestinal lumen by P-gp
   ATP [cytosol] + H2O [cytosol] + Tacrolimus [cytosol] → ADP [cytosol] + H+ [cytosol] + Pi [cytosol] + Tacrolimus [extracellular]
   Genes: Abcb1b or Abcb1a
   Evidence: PMID 12190331, 12676880

561. TACRitr
   Tacrolimus [cytosol] ⇌ Tacrolimus [endoplasmic reticulum]

Subsystem: Drug metabolism